A KEGG organism pathway
Organism: Iodobacter ciconiae (Prokaryotes > Bacteria > Betaproteobacteria > Iodobacter)
Genes are placed on KEGG's reference pathway by orthology. The organism may not use every step.

## Reactions
- Acetyl-CoA <=> Acetoacetyl-CoA. 2 Acetyl-CoA <=> CoA + Acetoacetyl-CoA (R00238, EC 2.3.1.9). Catalysed by acetyl-CoA C-acetyltransferase: EJO50_03185, EJO50_09360.
- Acetoacetyl-CoA <=> Acetoacetate. Acetoacetyl-CoA + Acetate <=> Acetoacetate + Acetyl-CoA (R01359, EC 2.8.3.8). Catalysed by acetate CoA/acetoacetate CoA-transferase alpha subunit: EJO50_03170.
- Succinate <=> Fumarate. Quinone + Succinate <=> Hydroquinone + Fumarate (R02164, EC 1.3.5.1). Catalysed by succinate dehydrogenase flavoprotein subunit: sdhA (EJO50_03430); succinate dehydrogenase iron-sulfur subunit: EJO50_03435; succinate dehydrogenase cytochrome b subunit: sdhC (EJO50_03420); succinate dehydrogenase membrane anchor subunit: sdhD (EJO50_03425); succinate dehydrogenase flavoprotein subunit: EJO50_07700; succinate dehydrogenase iron-sulfur subunit: EJO50_07695.
- Butanal => Butanoyl-CoA. Butanal + CoA + NAD+ <=> Butanoyl-CoA + NADH + H+ (R01172, EC 1.2.1.10). Catalysed by acetaldehyde dehydrogenase / alcohol dehydrogenase: EJO50_06600.
- Butanoyl-CoA <=> Butanoic acid. Butanoyl-CoA + Acetate <=> Butanoic acid + Acetyl-CoA (R01179, EC 2.8.3.8). Catalysed by acetate CoA/acetoacetate CoA-transferase alpha subunit: EJO50_03170.
- (S)-3-Hydroxybutanoyl-CoA <=> Acetoacetyl-CoA. (S)-3-Hydroxybutanoyl-CoA + NAD+ <=> Acetoacetyl-CoA + NADH + H+ (R01975, EC 1.1.1.35). Catalysed by 3-hydroxyacyl-CoA dehydrogenase: EJO50_08580.
- (R)-3-Hydroxybutanoyl-CoA <=> Acetoacetyl-CoA. (R)-3-Hydroxybutanoyl-CoA + NADP+ <=> Acetoacetyl-CoA + NADPH + H+ (R01977, EC 1.1.1.36). Catalysed by acetoacetyl-CoA reductase: phbB (EJO50_06815).
- (R)-3-Hydroxybutanoyl-CoA <=> Crotonoyl-CoA. (R)-3-Hydroxybutanoyl-CoA <=> Crotonoyl-CoA + H2O (R03027, EC 4.2.1.55). Catalysed by 3-hydroxybutyryl-CoA dehydratase: EJO50_08635.
- (R)-3-Hydroxybutanoyl-CoA <=> Poly-beta-hydroxybutyrate. n (R)-3-Hydroxybutanoyl-CoA <=> Poly-beta-hydroxybutyrate + n CoA (R04254, EC 2.3.1.304). Catalysed by poly[(R)-3-hydroxyalkanoate] polymerase subunit PhaC: phaC (EJO50_09365), EJO50_14330.

## Other genes on the map
- EJO50_07690: fumarate reductase subunit

This pathway is Butanoate metabolism - Iodobacter ciconiae.
KEGG pathway iod00650
Class: Metabolism > Carbohydrate metabolism
